# Glyoxylate and dicarboxylate metabolism - Rhizobium laguerreae
KEGG pathway rlw00630
Organism: Rhizobium laguerreae (Prokaryotes > Bacteria > Alphaproteobacteria > Rhizobium)
Derived from the reference map by orthology, which does not show that the pathway is active here.
Class: Metabolism > Carbohydrate metabolism

## Glyoxylate cycle (module M00012, complete in this genome)
Step 1: Acetyl-CoA + Oxaloacetate <=> Citrate. Citrate + CoA <=> Acetyl-CoA + H2O + Oxaloacetate (R00351, EC 2.3.3.1). Catalysed by citrate synthase: gltA (RlegWSM1455_08945), RlegWSM1455_10270, RlegWSM1455_10275.
Step 2: Citrate <=> cis-Aconitate. Citrate <=> cis-Aconitate + H2O (R01325, EC 4.2.1.3). Catalysed by aconitate hydratase: acnA (RlegWSM1455_20365).
Step 3: cis-Aconitate <=> Isocitrate. Isocitrate <=> cis-Aconitate + H2O (R01900, EC 4.2.1.3). Catalysed by aconitate hydratase: acnA.
Step 4: Isocitrate => Glyoxylate. Isocitrate <=> Succinate + Glyoxylate (R00479, EC 4.1.3.1). Catalysed by isocitrate/methylisocitrate lyase: aceA (RlegWSM1455_01930).
Step 5: Acetyl-CoA + Glyoxylate <=> (S)-Malate. (S)-Malate + CoA <=> Acetyl-CoA + H2O + Glyoxylate (R00472, EC 2.3.3.9). Catalysed by malate synthase: RlegWSM1455_21635.
Step 6: (S)-Malate <=> Oxaloacetate. (S)-Malate + NAD+ <=> Oxaloacetate + NADH + H+ (R00342, EC 1.1.1.37). Catalysed by malate dehydrogenase: mdh (RlegWSM1455_20050).

## Propanoyl-CoA metabolism, propanoyl-CoA => succinyl-CoA (module M00741, complete in this genome)
Step 1: Propanoyl-CoA => (S)-Methylmalonyl-CoA. ATP + Propanoyl-CoA + HCO3- <=> ADP + Orthophosphate + (S)-Methylmalonyl-CoA (R01859, EC 6.4.1.3). Catalysed by propionyl-CoA carboxylase alpha subunit: RlegWSM1455_10515; propionyl-CoA carboxylase beta subunit: RlegWSM1455_10545.
Step 2: (S)-Methylmalonyl-CoA => (R)-Methylmalonyl-CoA. (R)-Methylmalonyl-CoA <=> (S)-Methylmalonyl-CoA (R02765, EC 5.1.99.1). Catalysed by methylmalonyl-CoA/ethylmalonyl-CoA epimerase: mce (RlegWSM1455_06870).
Step 3: (R)-Methylmalonyl-CoA <=> Succinyl-CoA (R00833, EC 5.4.99.2). Catalysed by methylmalonyl-CoA mutase: scpA (RlegWSM1455_32830).

## Further reactions
  Acetyl-CoA => Acetoacetyl-CoA. 2 Acetyl-CoA <=> CoA + Acetoacetyl-CoA (R00238, EC 2.3.1.9). Catalysed by acetyl-CoA C-acetyltransferase: RlegWSM1455_20830, RlegWSM1455_25645, RlegWSM1455_33295, RlegWSM1455_01125.
  Acetoacetyl-CoA => (R)-3-Hydroxybutanoyl-CoA. (R)-3-Hydroxybutanoyl-CoA + NADP+ <=> Acetoacetyl-CoA + NADPH + H+ (R01977, EC 1.1.1.36). Catalysed by acetoacetyl-CoA reductase: RlegWSM1455_20825.
  (2S)-Ethylmalonyl-CoA <=> (2R)-Ethylmalonyl-CoA (R09979, EC 5.1.99.1). Catalysed by methylmalonyl-CoA/ethylmalonyl-CoA epimerase: mce.
  2-Phosphoglycolate => Glycolate. 2-Phosphoglycolate + H2O <=> Glycolate + Orthophosphate (R01334, EC 3.1.3.18). Catalysed by phosphoglycolate phosphatase: RlegWSM1455_02505, RlegWSM1455_10560, RlegWSM1455_11230.
  Glycolate + Oxygen <=> Glyoxylate + Hydrogen peroxide (R00475, EC 1.1.3.15). Catalysed by glycolate dehydrogenase FAD-linked subunit: RlegWSM1455_02305; glycolate dehydrogenase FAD-binding subunit: glcE (RlegWSM1455_02310); glycolate dehydrogenase iron-sulfur subunit: glcF (RlegWSM1455_02315).
  Hydrogen peroxide => Oxygen. 2 Hydrogen peroxide <=> Oxygen + 2 H2O (R00009, EC 1.11.1.6). Catalysed by catalase: RlegWSM1455_08230.
  Glycine => L-Serine. 5,10-Methylenetetrahydrofolate + Glycine + H2O <=> Tetrahydrofolate + L-Serine (R00945, EC 2.1.2.1). Catalysed by glycine hydroxymethyltransferase: RlegWSM1455_06385.
  Hydroxypyruvate => D-Glycerate. D-Glycerate + NAD+ <=> Hydroxypyruvate + NADH + H+ (R01388, EC 1.1.1.26, 1.1.1.81). Catalysed by glyoxylate reductase: RlegWSM1455_22385; glyoxylate/hydroxypyruvate reductase: RlegWSM1455_22595, RlegWSM1455_28445.
  Hydroxypyruvate => D-Glycerate. D-Glycerate + NADP+ <=> Hydroxypyruvate + NADPH + H+ (R01392, EC 1.1.1.79, 1.1.1.81). Catalysed by glyoxylate/hydroxypyruvate reductase: RlegWSM1455_22595, RlegWSM1455_28445.
  Glycine => Ammonia. Glycine + Tetrahydrofolate + NAD+ <=> 5,10-Methylenetetrahydrofolate + Ammonia + CO2 + NADH + H+ (R01221, EC 1.4.1.27). Catalysed by glycine cleavage system P protein (glycine dehydrogenase): gcvP (RlegWSM1455_10600); dihydrolipoyl dehydrogenase: lpdA (RlegWSM1455_20005), lpdA (RlegWSM1455_33320), lpdA (RlegWSM1455_09005); glycine cleavage system T protein (aminomethyltransferase): RlegWSM1455_31215, RlegWSM1455_31280, gcvT (RlegWSM1455_10590); glycine cleavage system H protein: gcvH (RlegWSM1455_10595).
  Formate <=> CO2. Formate + NAD+ <=> H+ + CO2 + NADH (R00519, EC 1.17.1.9). Catalysed by formate dehydrogenase major subunit: fdhF (RlegWSM1455_19820); formate dehydrogenase iron-sulfur subunit: RlegWSM1455_19825; formate dehydrogenase subunit delta: RlegWSM1455_19810; formate dehydrogenase subunit gamma: RlegWSM1455_19830.
  Glycolate <=> Glyoxylate. Glycolate + NADP+ <=> Glyoxylate + NADPH + H+ (R00465, EC 1.1.1.79). Catalysed by glyoxylate/hydroxypyruvate reductase: RlegWSM1455_22595, RlegWSM1455_28445.
  Glycolate => Glyoxylate. Glycolate + Acceptor <=> Glyoxylate + Reduced acceptor (R00476, EC 1.1.99.14). Catalysed by glycolate dehydrogenase FAD-linked subunit: RlegWSM1455_02305; glycolate dehydrogenase FAD-binding subunit: glcE; glycolate dehydrogenase iron-sulfur subunit: glcF.
  Glycolate <=> Glyoxylate. Glycolate + NAD+ <=> Glyoxylate + NADH + H+ (R00717, EC 1.1.1.26). Catalysed by glyoxylate reductase: RlegWSM1455_22385.
  L-Glutamate => L-Glutamine. ATP + L-Glutamate + Ammonia <=> ADP + Orthophosphate + L-Glutamine (R00253, EC 6.3.1.2). Catalysed by glutamine synthetase: RlegWSM1455_14570, RlegWSM1455_15620, RlegWSM1455_01890, RlegWSM1455_05560, glnA (RlegWSM1455_09645), glnT (RlegWSM1455_31290).
  Hydroxypyruvate <=> 2-Hydroxy-3-oxopropanoate (R01394, EC 5.3.1.22). Catalysed by hydroxypyruvate isomerase: RlegWSM1455_16970, RlegWSM1455_17005, RlegWSM1455_24395.
  D-Glycerate <=> 2-Hydroxy-3-oxopropanoate. D-Glycerate + NAD+ <=> 2-Hydroxy-3-oxopropanoate + NADH + H+ (R01745, EC 1.1.1.60). Catalysed by 2-hydroxy-3-oxopropionate reductase: RlegWSM1455_16865, RlegWSM1455_17010, RlegWSM1455_33885, RlegWSM1455_11605.
  D-Glycerate <=> 2-Hydroxy-3-oxopropanoate. D-Glycerate + NADP+ <=> 2-Hydroxy-3-oxopropanoate + NADPH + H+ (R01747, EC 1.1.1.60). Catalysed by 2-hydroxy-3-oxopropionate reductase: RlegWSM1455_16865, RlegWSM1455_17010, RlegWSM1455_33885, RlegWSM1455_11605.
  D-Glycerate => 2-Phospho-D-glycerate. D-Glycerate + ATP <=> 2-Phospho-D-glycerate + ADP (R08572, EC 2.7.1.165). Catalysed by glycerate 2-kinase: RlegWSM1455_31625; glycerate 2-kinase: RlegWSM1455_08175.
  Acetate => Acetyl-CoA. ATP + Acetate + CoA <=> AMP + Diphosphate + Acetyl-CoA (R00235, EC 6.2.1.1). Catalysed by acetyl-CoA synthetase: RlegWSM1455_19360, acs (RlegWSM1455_21285).
  4-Hydroxy-2-oxoglutarate <=> Pyruvate + Glyoxylate (R00470, EC 4.1.3.42). Catalysed by 2-dehydro-3-deoxyphosphogluconate aldolase / (4S)-4-hydroxy-2-oxoglutarate aldolase: RlegWSM1455_18675.
  N-Formylderivatives => Formate. Formamide + H2O <=> Formate + Ammonia (R00524, EC 3.5.1.49). Catalysed by formamidase: RlegWSM1455_33675.
  N-Formylderivatives => Formate. N-Formyl-L-glutamate + H2O <=> Formate + L-Glutamate (R00525, EC 3.5.1.68). Catalysed by N-formylglutamate deformylase: hutG (RlegWSM1455_29790).
  N-Formylderivatives => Formate. 10-Formyltetrahydrofolate + H2O <=> Formate + Tetrahydrofolate (R00944, EC 3.5.1.10). Catalysed by formyltetrahydrofolate deformylase: purU (RlegWSM1455_22820), purU (RlegWSM1455_31285).
  meso-Tartaric acid <=> 2-Hydroxy-3-oxosuccinate. meso-Tartaric acid + NAD+ <=> 2-Hydroxy-3-oxosuccinate + NADH + H+ (R02545, EC 1.1.1.93). Catalysed by tartrate dehydrogenase/decarboxylase / D-malate dehydrogenase: RlegWSM1455_28430.
  (R,R)-Tartaric acid <=> 2-Hydroxy-3-oxosuccinate. (R,R)-Tartaric acid + NAD+ <=> 2-Hydroxy-3-oxosuccinate + NADH + H+ (R06180, EC 1.1.1.93). Catalysed by tartrate dehydrogenase/decarboxylase / D-malate dehydrogenase: RlegWSM1455_28430.

## Compounds on the reference map, across all species
Oxygen; CO2; Ammonia; Pyruvate; Acetyl-CoA; L-Glutamate; 2-Oxoglutarate; Hydrogen peroxide; Acetate; Oxaloacetate; Glycine; Succinate; Glyoxylate; Formate; L-Glutamine; L-Serine; Succinyl-CoA; Propanoyl-CoA; Glycerone phosphate; Butanoyl-CoA; (S)-Malate; Citrate; Glycolate; Hydroxypyruvate; 3-Phospho-D-glycerate; Oxalate; D-Glycerate; Glycolaldehyde; Isocitrate; Oxalyl-CoA; Acetoacetyl-CoA; cis-Aconitate; meso-Tartaric acid; 2-Phospho-D-glycerate; (S)-Methylmalonyl-CoA; Formyl-CoA; Crotonoyl-CoA; Pentanoyl-CoA; (R,R)-Tartaric acid; Dihydroxyfumarate; 2-Phosphoglycolate; 4-Hydroxy-2-oxoglutarate; 2-Hydroxy-3-oxopropanoate; D-Ribulose 1,5-bisphosphate; (R)-Methylmalonyl-CoA; Ethylene glycol; Mesaconate; 3-Ethylmalate; 3-Oxalomalate; 3-Propylmalate; Formyl phosphate; 2-Hydroxy-3-oxoadipate; 2-Hydroxy-3-oxosuccinate; trans-2,3-Epoxysuccinate; (R)-3-Hydroxybutanoyl-CoA; L-threo-3-Methylaspartate; L-Malyl-CoA; L-erythro-3-Methylmalyl-CoA; 2-Methylfumaryl-CoA; N-Formylderivatives; (2S)-Ethylmalonyl-CoA; (2S)-Methylsuccinyl-CoA; (2R)-Ethylmalonyl-CoA; D-Ribulose 1-phosphate

## Modules complete in this genome
  Glyoxylate cycle (M00012)
  Propanoyl-CoA metabolism, propanoyl-CoA => succinyl-CoA (M00741)
  Glycine cleavage system (M00621)

## Related pathways
  Glycolysis / Gluconeogenesis; Citrate cycle (TCA cycle); Pentose phosphate pathway; Ascorbate and aldarate metabolism; Fatty acid degradation; Purine metabolism; Alanine, aspartate and glutamate metabolism; Glycine, serine and threonine metabolism; Pyruvate metabolism; Carbon fixation by Calvin cycle; Vitamin B6 metabolism; Nitrogen metabolism
